Organism: Pontibacter ramchanderi. Proteins placed by automatic annotation (unreviewed entries).

Other members. Genes: BD749_0543 (A0A2N3V1U5)

Pathway: (R,R)-butane-2,3-diol biosynthesis (polyol metabolism) in Pontibacter ramchanderi.
